A KEGG organism pathway
Organism: Sinorhizobium mexicanum (Prokaryotes > Bacteria > Alphaproteobacteria > Sinorhizobium)
Derived from the reference map by orthology, which does not show that the pathway is active here.

[Reactions]
alpha-Aminopropiononitrile => Alanine. alpha-Aminopropiononitrile + 2 H2O <=> Alanine + Ammonia (R03542, EC 3.5.5.1). Catalysed by nitrilase: FKV68_28560, FKV68_28790.
gamma-Amino-gamma-cyanobutanoate => Glutamate. gamma-Amino-gamma-cyanobutanoate + 2 H2O <=> Glutamate + Ammonia (R01887, EC 3.5.5.1). Catalysed by nitrilase: FKV68_28560, FKV68_28790.
3-Cyano-L-alanine => gamma-Glutamyl-beta-cyanoalanine. 3-Cyano-L-alanine + L-Glutamate <=> gamma-Glutamyl-beta-cyanoalanine + H2O (R03970, EC 2.3.2.2). Catalysed by gamma-glutamyltranspeptidase / glutathione hydrolase: ggt (FKV68_26390), ggt (FKV68_05110).
3-Aminopropiononitrile => gamma-Glutamyl-beta-aminopropiononitrile. 3-Aminopropiononitrile + L-Glutamate <=> gamma-Glutamyl-beta-aminopropiononitrile + H2O (R03971, EC 2.3.2.2). Catalysed by gamma-glutamyltranspeptidase / glutathione hydrolase: ggt.
Dhurrin => (S)-4-Hydroxymandelonitrile. Dhurrin + H2O <=> (S)-4-Hydroxymandelonitrile + beta-D-Glucose (R10035, EC 3.2.1.21). Catalysed by beta-glucosidase: FKV68_18260.
Glycine <=> L-Serine. 5,10-Methylenetetrahydrofolate + Glycine + H2O <=> Tetrahydrofolate + L-Serine (R00945, EC 2.1.2.1). Catalysed by glycine hydroxymethyltransferase: FKV68_06490.
Prunasin => Mandelonitrile. Prunasin + H2O <=> Mandelonitrile + D-Glucose (R02558, EC 3.2.1.21). Catalysed by beta-glucosidase: FKV68_18260.
Amygdalin => Prunasin. Prunasin + D-Glucose <=> Amygdalin + H2O (R02985, EC 3.2.1.21). Catalysed by beta-glucosidase: FKV68_18260.
Lotaustralin => (2R)-2-Hydroxy-2-methylbutanenitrile. Lotaustralin + H2O <=> (2R)-2-Hydroxy-2-methylbutanenitrile + beta-D-Glucose (R10039, EC 3.2.1.21). Catalysed by beta-glucosidase: FKV68_18260.
Linamarin => Acetone cyanohydrin. Linamarin + H2O <=> Acetone cyanohydrin + beta-D-Glucose (R10040, EC 3.2.1.21). Catalysed by beta-glucosidase: FKV68_18260.

This pathway is Cyanoamino acid metabolism - Sinorhizobium mexicanum.
KEGG pathway emx00460
Class: Metabolism > Metabolism of other amino acids
